Measles - Ursus arctos (brown bear)
KEGG pathway uah05162
Organism: Ursus arctos (brown bear) (Eukaryotes > Animals > Mammals > Carnivora)
The steps and any description are KEGG's general ones. This genome's genes are matched to them by orthology.
Class: Human Diseases > Infectious disease: viral

Measles virus (MV) is highly contagious virus that leads infant death worldwide. Humans are the unique natural reservoir for this virus. MV infection is characterized by virus-induced immune suppression that can lead to increased susceptibility to secondary bacterial and viral infections. The P, V and C proteins act as virulence factors to suppress innate immune response in host by inhibiting signaling for both type I IFN induction and JAK/STAT-mediated interferon-stimulated gene (ISG) induction. Moreover,  H protein expressed on viral particles and binding to SLAM or CD46,  as well as N protein liberated from infected cells and interacting with Fc-gamma R, causes an inhibition of IL-12 synthesis in dendritic cells. IL-12 is a key cytokine inducing cellular immune responses to protect host from the harm caused by pathogenic infections.

## Interactions and regulation (reference wiring, genes placed by orthology)
- Key: -> activation, -| inhibition, => induced expression, =| repressed expression, --- binding, -+- dissociation, ..> indirect effect, -/- lost interaction, ... state change.
- RIGI -> MAVS
- MAVS -> TRAF3; CHUK/IKBKB/IKBKG
- TRAF3 -> the complex of IKBKE + TBK1
- the complex of IKBKE + TBK1 -> IRF3 (phosphorylation)
- IRF3 => 113260290 [IFNA] group (113260290 [IFNA], 113260291 [IFNA], 113260293 [IFNA], 113260294 [IFNA]); IFNB1
- CHUK/IKBKB/IKBKG -> NFKBIB/NFKBIA
- IFIH1 -> MAVS
- NFKB1/RELA => 113260290 [IFNA] group; IFNB1
- TLR2/TLR4 -> MYD88
- MYD88 -> IRAK1/IRAK4
- IRAK1/IRAK4 -> TRAF6
- TRAF6 -> the complex of MAP3K7 + TAB2
- the complex of MAP3K7 + TAB2 -> CHUK/IKBKB/IKBKG (phosphorylation)
- the complex of MAP3K7 + TAB2 -> MAPK10/MAPK9/MAPK8 (indirect effect)
- MAPK10/MAPK9/MAPK8 -> JUN/FOS
- JUN/FOS => IL1A/IL1B; IL6; IL12A/IL12B
- TLR7/TLR9 -> MYD88
- IRAK1/IRAK4 -> IRF7
- IRF7 => 113260290 [IFNA] group; IFNB1
- IFNB1 group (IFNB1, 113260290 [IFNA], 113260291 [IFNA], 113260293 [IFNA], 113260294 [IFNA]) -> IFNAR1
- IFNAR1 --- JAK1/TYK2
- JAK1/TYK2 -> STAT1/STAT2 (phosphorylation)
- STAT1/STAT2 --- IRF9
- IRF9 => OAS1/OAS3; ADAR; MX1/MX2; EIF2AK1 group (EIF2AK1, EIF2AK2, EIF2AK3, EIF2AK4)
- RACK1 --- IFNAR1; STAT1/STAT2
- TNFAIP3 -| TRAF6
- NFKB1/RELA => IL1A/IL1B; IL6; IL12A/IL12B
- EIF2AK1 group phosphorylates EIF2S1/113248323 [EIF2S1]
- FASLG -> FAS
- FAS -> FADD
- FADD -> CASP8
- CASP8 -> CASP3; BID
- BID -> BAX; BAK1
- RCHY1 -| TP53 (ubiquitination)
- TP73 => BBC3
- TRADD -> FADD
- BAD -| BCL2; BCL2L1
- BCL2 -| BAX; BAK1
- 113248234 [CYC]/113261698 [CYC] -> CASP9
- CASP9 -> CASP3
- APAF1 -> CASP9
- CDKN1B -| the complex of CCND1 group (CCND1, CCND2, CCND3, CCNE2, CCNE1) + CDK4/CDK6/CDK2
- IL2 -> IL2RA group (IL2RA, IL2RB, IL2RG, 113249385 [IL2RB])
- IL2RA group --- JAK1/JAK3
- JAK1/JAK3 -> STAT3/STAT5A/113265424 [STAT5B] (phosphorylation)
- CD28 -> PIK3R2 group (PIK3R2, PIK3R3, PIK3R1, PIK3CA, PIK3CD, PIK3CB) (indirect effect)
- PIK3R2 group -> Phosphatidylinositol-3,4,5-trisphosphate
- Phosphatidylinositol-3,4,5-trisphosphate -> AKT1/AKT2/AKT3
- AKT1/AKT2/AKT3 -| GSK3B (phosphorylation)
- CBLB -| PIK3R2 group (ubiquitination)
- SLAMF1 -| IL12A/IL12B (repression)
- FCGR2B -| IL12A/IL12B (repression)

## Genes
- MSN (113246893): moesin [K05763]
- SLAMF1 (113246638): signaling lymphocytic activation molecule isoform X1 [K06536]
- CD209 (113242920): CD209 antigen isoform X1 [K06563]
- RIGI (113260537): antiviral innate immune response receptor RIG-I isoform X1 [K12646; EC 5.6.2.6]
- IFIH1 (113250835): interferon-induced helicase C domain-containing protein 1 [K12647; EC 5.6.2.6]
- MAVS (113258384): mitochondrial antiviral-signaling protein isoform X1 [K12648]
- TRAF3 (113267235): TNF receptor-associated factor 3 isoform X2 [K03174]
- IKBKE (113242466): inhibitor of nuclear factor kappa-B kinase subunit epsilon isoform X1 [K07211; EC 2.7.11.10]
- TBK1 (113256330): serine/threonine-protein kinase TBK1 isoform X1 [K05410; EC 2.7.11.10]
- IRF3 (113243290): interferon regulatory factor 3 isoform X2 [K05411]
- CHUK (113251823): inhibitor of nuclear factor kappa-B kinase subunit alpha isoform X1 [K04467; EC 2.7.11.10]
- IKBKB (113245546): inhibitor of nuclear factor kappa-B kinase subunit beta isoform X2 [K07209; EC 2.7.11.10]
- IKBKG (113247832): NF-kappa-B essential modulator isoform X1 [K07210]
- NFKBIB (113243600): NF-kappa-B inhibitor beta isoform X1 [K02581]
- NFKBIA (113266131): NF-kappa-B inhibitor alpha [K04734]
- NFKB1 (113263101): nuclear factor NF-kappa-B p105 subunit isoform X3 [K02580]
- RELA (113244102): LOW QUALITY PROTEIN: transcription factor p65 [K04735]
- TLR7 (113240728): toll-like receptor 7 [K05404]
- TLR9 (113256623): toll-like receptor 9 [K10161]
- MYD88 (113253781): myeloid differentiation primary response protein MyD88 isoform X1 [K04729]
- IRAK1 (113247859): interleukin-1 receptor-associated kinase 1 isoform X1 [K04730; EC 2.7.11.1]
- IRAK4 (113257718): interleukin-1 receptor-associated kinase 4 isoform X1 [K04733; EC 2.7.11.1]
- IRF7 (113248784): interferon regulatory factor 7 [K09447]
- 113260290: interferon alpha [K05414]
- 113260291: interferon alpha [K05414]
- 113260293: interferon alpha [K05414]
- 113260294: interferon alpha [K05414]
- IFNB1 (113260295): interferon beta [K05415]
- TLR2 (113255769): toll-like receptor 2 [K10159]
- TLR4 (113266343): toll-like receptor 4 [K10160]
- TRAF6 (113265029): TNF receptor-associated factor 6 [K03175; EC 2.3.2.27]
- CSNK2A2 (113252303): casein kinase II subunit alpha' isoform X1 [K03097; EC 2.7.11.1]
- CSNK2A1 (113258441): casein kinase II subunit alpha isoform X1 [K03097; EC 2.7.11.1]
- CSNK2B (113243726): casein kinase II subunit beta [K03115]
- TNFAIP3 (113259486): tumor necrosis factor alpha-induced protein 3 isoform X2 [K11859; EC 3.4.19.12]
- MAP3K7 (113264818): mitogen-activated protein kinase kinase kinase 7 isoform X1 [K04427; EC 2.7.11.25]
- TAB2 (113259542): TGF-beta-activated kinase 1 and MAP3K7-binding protein 2 [K04404]
- MAPK10 (113263180): mitogen-activated protein kinase 10 isoform X1 [K04440; EC 2.7.11.24]
- MAPK9 (113261548): mitogen-activated protein kinase 9 isoform X1 [K04440; EC 2.7.11.24]
- MAPK8 (113243106): mitogen-activated protein kinase 8 isoform X2 [K04440; EC 2.7.11.24]
- JUN (113254611): transcription factor Jun [K04448]
- FOS (113270317): protein c-Fos [K04379]
- IL1A (113268160): interleukin-1 alpha [K04383]
- IL1B (113242506): interleukin-1 beta [K04519]
- IL6 (113261280): interleukin-6 [K05405]
- IL12A (113254130): interleukin-12 subunit alpha [K05406]
- IL12B (113263879): interleukin-12 subunit beta [K05425]
- IFNAR1 (113264796): interferon alpha/beta receptor 1 [K05130]
- RACK1 (113261532): receptor of activated protein C kinase 1 [K14753]
- JAK1 (113254577): tyrosine-protein kinase JAK1 [K11217; EC 2.7.10.2]
- TYK2 (113242985): non-receptor tyrosine-protein kinase TYK2 isoform X2 [K11219; EC 2.7.10.2]
- STAT1 (113250654): signal transducer and activator of transcription 1-alpha/beta isoform X2 [K11220]
- STAT2 (113256419): signal transducer and activator of transcription 2 isoform X1 [K11221]
- IRF9 (113245987): LOW QUALITY PROTEIN: interferon regulatory factor 9 [K04693]
- OAS1 (113266985): 2'-5'-oligoadenylate synthase 1-like [K14216; EC 2.7.7.84]
- OAS3 (113266813): 2'-5'-oligoadenylate synthase 3 [K14216; EC 2.7.7.84]
- ADAR (113245303): double-stranded RNA-specific adenosine deaminase isoform X1 [K12968; EC 3.5.4.37]
- MX1 (113256649): interferon-induced GTP-binding protein Mx1 [K14754]
- MX2 (113256765): interferon-induced GTP-binding protein Mx2 [K14754]
- EIF2AK1 (113267934): eukaryotic translation initiation factor 2-alpha kinase 1 [K16194; EC 2.7.11.1]
- EIF2AK2 (113241346): interferon-induced, double-stranded RNA-activated protein kinase isoform X1 [K16195; EC 2.7.11.1]
- EIF2AK3 (113242804): eukaryotic translation initiation factor 2-alpha kinase 3 [K08860; EC 2.7.11.1]
- EIF2AK4 (113242045): eIF-2-alpha kinase GCN2 isoform X1 [K16196; EC 2.7.11.1]
- 113248370: ras-related protein Rab-9A-like [K07899]
- RAB9A (113240722): ras-related protein Rab-9A [K07899]
- RAB9B (113248103): ras-related protein Rab-9B [K07900]
- 113250194: heat shock 70 kDa protein 1 [K03283]
- 113250195: heat shock 70 kDa protein 1 [K03283]
- 113243744: heat shock 70 kDa protein 1-like [K03283]
- HSPA6 (113268759): LOW QUALITY PROTEIN: heat shock 70 kDa protein 6 [K03283]
- HSPA8 (113259928): heat shock cognate 71 kDa protein isoform X2 [K03283]
- EIF3H (113252798): eukaryotic translation initiation factor 3 subunit H [K03247]
- EIF2S1 (113248303): eukaryotic translation initiation factor 2 subunit 1 [K03237]
- 113248323: eukaryotic translation initiation factor 2 subunit 1 [K03237]
- RCHY1 (113263266): RING finger and CHY zinc finger domain-containing protein 1 isoform X1 [K10144; EC 2.3.2.27]
- TP53 (113271152): cellular tumor antigen p53 isoform X1 [K04451]
- TP73 (113270591): tumor protein p73 [K10148]
- BBC3 (113243380): bcl-2-binding component 3 [K10132]
- FASLG (113262825): tumor necrosis factor ligand superfamily member 6 [K04389]
- FAS (113258968): tumor necrosis factor receptor superfamily member 6 isoform X1 [K04390]
- TRADD (113252355): tumor necrosis factor receptor type 1-associated DEATH domain protein isoform X1 [K03171]
- FADD (113243978): FAS-associated death domain protein [K02373]
- CASP8 (113250592): caspase-8 [K04398; EC 3.4.22.61]
- BID (113258065): BH3-interacting domain death agonist [K04726]
- BAX (113243322): apoptosis regulator BAX isoform X1 [K02159]
- BAK1 (113243812): bcl-2 homologous antagonist/killer [K14021]
- BCL2 (113253490): apoptosis regulator Bcl-2 isoform X3 [K02161]
- BCL2L1 (113258461): bcl-2-like protein 1 [K04570]
- BAD (113244178): bcl2-associated agonist of cell death [K02158]
- 113248234: LOW QUALITY PROTEIN: cytochrome c, testis-specific-like [K08738]
- 113261698: cytochrome c [K08738]
- APAF1 (113256111): apoptotic protease-activating factor 1 isoform X1 [K02084]
- CASP9 (113270476): caspase-9 [K04399; EC 3.4.22.62]
- CASP3 (113262259): caspase-3 isoform X3 [K02187; EC 3.4.22.56]
- CDKN1B (113257870): cyclin-dependent kinase inhibitor 1B [K06624]
- CCND1 (113243982): G1/S-specific cyclin-D1 [K04503]
- CCND2 (113258003): G1/S-specific cyclin-D2 [K10151]
- CCND3 (113261302): G1/S-specific cyclin-D3 isoform X1 [K10152]
- CCNE2 (113252919): G1/S-specific cyclin-E2 [K06626]
- CCNE1 (113244704): G1/S-specific cyclin-E1 [K06626]
- CDK4 (113256363): cyclin-dependent kinase 4 [K02089; EC 2.7.11.22]
- CDK6 (113259981): cyclin-dependent kinase 6 [K02091; EC 2.7.11.22]
- CDK2 (113256451): cyclin-dependent kinase 2 isoform X1 [K02206; EC 2.7.11.22]
- 113265359: uncharacterized protein LOC113265359 [K10785]
- CD3D (113260002): T-cell surface glycoprotein CD3 delta chain [K06450]
- CD3E (113260003): T-cell surface glycoprotein CD3 epsilon chain [K06451]
- CD3G (113260001): T-cell surface glycoprotein CD3 gamma chain [K06452]
- CD28 (113250560): T-cell-specific surface glycoprotein CD28 [K06470]
- IL2 (113255635): interleukin-2 [K05429]
- IL2RA (113241140): interleukin-2 receptor subunit alpha isoform X1 [K05068]
- IL2RB (113249383): interleukin-2 receptor subunit beta-like isoform X1 [K05069]
- 113249385: interleukin-2 receptor subunit beta-like isoform X1 [K05069]
- IL2RG (113245610): cytokine receptor common subunit gamma isoform X1 [K05070]
- PIK3R2 (113256705): phosphatidylinositol 3-kinase regulatory subunit beta [K02649]
- PIK3R3 (113254730): phosphatidylinositol 3-kinase regulatory subunit gamma isoform X2 [K02649]
- PIK3R1 (113255266): phosphatidylinositol 3-kinase regulatory subunit alpha isoform X1 [K02649]
- PIK3CA (113254799): phosphatidylinositol 4,5-bisphosphate 3-kinase catalytic subunit alpha isoform [K00922; EC 2.7.1.153]
- PIK3CD (113270537): phosphatidylinositol 4,5-bisphosphate 3-kinase catalytic subunit delta isoform isoform X1 [K00922; EC 2.7.1.153]
- PIK3CB (113253989): phosphatidylinositol 4,5-bisphosphate 3-kinase catalytic subunit beta isoform isoform X1 [K00922; EC 2.7.1.153]
- CBLB (113250824): E3 ubiquitin-protein ligase CBL-B isoform X3 [K22517; EC 2.3.2.27]
- AKT1 (113267192): RAC-alpha serine/threonine-protein kinase isoform X1 [K04456; EC 2.7.11.1]
- AKT2 (113243572): RAC-beta serine/threonine-protein kinase isoform X2 [K04456; EC 2.7.11.1]
- AKT3 (113262966): RAC-gamma serine/threonine-protein kinase isoform X1 [K04456; EC 2.7.11.1]
- GSK3B (113251972): glycogen synthase kinase-3 beta isoform X1 [K03083; EC 2.7.11.26]
- JAK3 (113256691): tyrosine-protein kinase JAK3 [K11218; EC 2.7.10.2]
- STAT3 (113265422): signal transducer and activator of transcription 3 isoform X1 [K04692]
- STAT5A (113265423): signal transducer and activator of transcription 5A isoform X1 [K11223]
- 113265424: signal transducer and activator of transcription 5B isoform X1 [K11224]
- FCGR2B (113268760): low affinity immunoglobulin gamma Fc region receptor II-b [K12560]

## Compounds on the reference map, across all species
Phosphatidylinositol-3,4,5-trisphosphate

## Related pathways
- Cell cycle; p53 signaling pathway; Ubiquitin mediated proteolysis; Apoptosis; Toll-like receptor signaling pathway; RIG-I-like receptor signaling pathway; JAK-STAT signaling pathway; Th1 and Th2 cell differentiation; T cell receptor signaling pathway
